Clusters of the STRING functional association network
Organism: Pimelobacter simplex

Mostly uncharacterized, incl. Endonuclease/exonuclease/phosphatase, and Acetyltransferase (GNAT) family: AJR18484.1 (Hypothetical protein); AIY19620.2 (NLP/P60 protein); AIY15981.2 (Hypothetical protein); AIY19701.2 (ErfK/YbiS/YcfS/YnhG family protein); AIY16388.2 (Hypothetical protein); AIY16537.1 (Hypothetical protein); AJR18195.1 (Putative RNA polymerase ECF-subfamily sigma factor); AJR18196.1 (Putative membrane protein related to de Novo purine biosynthesis); AIY17152.1 (Hypothetical protein); AIY19880.2 (Membrane protein, putative); AJR18362.1 (GCN5-related N-acetyltransferase); AIY17279.1 (Hypothetical protein); AIY17280.1 (Putative conserved alanine rich transmembrane protein); AJR18372.1 (Hypothetical protein); AIY17282.2 (Hypothetical protein); AIY17283.1 (Hypothetical protein); AIY19884.2 (Putative conserved integral membrane alanine and leucine rich protein); AIY17307.1 (Transcriptional regulator, TetR family); AIY17436.1 (Hypothetical protein); AIY17601.1 (TPR repeat); AIY17837.1 (Hypothetical protein); AIY19963.2 (Cell division protein FtsK); AJR18485.1 (Neutral protease); AIY17838.1 (Hypothetical protein); AIY18119.2 (Coagulation factor 5/8 type-like); AIY18342.1 (Cytidine/deoxycytidylate deaminase/NUDIX/methyltransferase domains pro); AIY18446.1 (Hypothetical protein); AIY20101.2 (Hypothetical protein); AJR18712.1 (Hypothetical protein); AIY18918.1 (Hypothetical protein); AIY20137.2 (Hydroxyacylglutathione hydrolase); AJR18727.1 (Hypothetical protein); AIY19000.1 (GCN5 family acetyltransferase); AIY19330.1 (Cys-tRNA(Pro) deacylase YbaK); aat (Leucyl/phenylalanyl-tRNA--protein transferase); AIY19377.1 (2,4-dihydroxyhept-2-ene-1,7-dioic acid aldolase); AIY19414.1 (Hypothetical protein); AIY19415.1 (Hypothetical protein); AJR18868.1 (Hypothetical protein); AIY19586.1 (tRNA-dependent lipid II--amino acid ligase); AIY19587.1 (Hypothetical protein); AJR18872.1 (Secreted protein); AIY19594.1 (Hypothetical protein); AIY20230.2 (tRNA nucleotidyltransferase); AIY19595.1 (Putative membrane protein); AIY20231.2 (Putative peptidoglycan lipid II flippase MurJ); AJR18873.1 (Putative serine/threonine protein kinase); AJR18874.1 (RNA polymerase sigma-70 factor); AIY19596.1 (Hypothetical protein)
Mostly uncharacterized, incl. Endonuclease/exonuclease/phosphatase, and Acetyltransferase (GNAT) family: AJR18484.1 (Hypothetical protein); AIY19620.2 (NLP/P60 protein); AIY16388.2 (Hypothetical protein); AIY16537.1 (Hypothetical protein); AJR18195.1 (Putative RNA polymerase ECF-subfamily sigma factor); AJR18196.1 (Putative membrane protein related to de Novo purine biosynthesis); AIY17152.1 (Hypothetical protein); AIY19880.2 (Membrane protein, putative); AJR18362.1 (GCN5-related N-acetyltransferase); AIY17307.1 (Transcriptional regulator, TetR family); AIY17601.1 (TPR repeat); AIY17837.1 (Hypothetical protein); AIY19963.2 (Cell division protein FtsK); AJR18485.1 (Neutral protease); AIY17838.1 (Hypothetical protein); AIY18119.2 (Coagulation factor 5/8 type-like); AJR18712.1 (Hypothetical protein); AIY18918.1 (Hypothetical protein); AIY20137.2 (Hydroxyacylglutathione hydrolase); AJR18727.1 (Hypothetical protein); AIY19000.1 (GCN5 family acetyltransferase); AIY19330.1 (Cys-tRNA(Pro) deacylase YbaK); AIY19414.1 (Hypothetical protein); AIY19415.1 (Hypothetical protein); AJR18872.1 (Secreted protein); AIY19594.1 (Hypothetical protein); AIY20230.2 (tRNA nucleotidyltransferase); AIY19595.1 (Putative membrane protein); AIY20231.2 (Putative peptidoglycan lipid II flippase MurJ); AJR18873.1 (Putative serine/threonine protein kinase); AJR18874.1 (RNA polymerase sigma-70 factor); AIY19596.1 (Hypothetical protein)
Mixed, incl. Acetyltransferase (GNAT) family, and Hydroxyacylglutathione hydrolase activity: AJR18484.1 (Hypothetical protein); AIY19620.2 (NLP/P60 protein); AIY16388.2 (Hypothetical protein); AIY16537.1 (Hypothetical protein); AJR18195.1 (Putative RNA polymerase ECF-subfamily sigma factor); AJR18196.1 (Putative membrane protein related to de Novo purine biosynthesis); AIY17152.1 (Hypothetical protein); AIY19880.2 (Membrane protein, putative); AJR18362.1 (GCN5-related N-acetyltransferase); AIY17307.1 (Transcriptional regulator, TetR family); AIY17601.1 (TPR repeat); AIY17837.1 (Hypothetical protein); AIY19963.2 (Cell division protein FtsK); AJR18485.1 (Neutral protease); AIY17838.1 (Hypothetical protein); AIY18119.2 (Coagulation factor 5/8 type-like); AJR18712.1 (Hypothetical protein); AIY18918.1 (Hypothetical protein); AIY20137.2 (Hydroxyacylglutathione hydrolase); AJR18727.1 (Hypothetical protein); AIY19000.1 (GCN5 family acetyltransferase); AIY19330.1 (Cys-tRNA(Pro) deacylase YbaK); AIY19414.1 (Hypothetical protein); AIY19415.1 (Hypothetical protein)
Mostly uncharacterized, incl. Acetyltransferase (GNAT) family, and PA domain: AJR18484.1 (Hypothetical protein); AIY19620.2 (NLP/P60 protein); AIY16388.2 (Hypothetical protein); AIY16537.1 (Hypothetical protein); AJR18195.1 (Putative RNA polymerase ECF-subfamily sigma factor); AJR18196.1 (Putative membrane protein related to de Novo purine biosynthesis); AIY17152.1 (Hypothetical protein); AIY17307.1 (Transcriptional regulator, TetR family); AIY17837.1 (Hypothetical protein); AIY19963.2 (Cell division protein FtsK); AJR18485.1 (Neutral protease); AIY17838.1 (Hypothetical protein); AIY18119.2 (Coagulation factor 5/8 type-like); AJR18727.1 (Hypothetical protein); AIY19000.1 (GCN5 family acetyltransferase); AIY19330.1 (Cys-tRNA(Pro) deacylase YbaK)
Mixed, incl. Peptidase M15C, and ACT domain: AIY19620.2 (NLP/P60 protein); AIY16537.1 (Hypothetical protein); AJR18195.1 (Putative RNA polymerase ECF-subfamily sigma factor); AJR18196.1 (Putative membrane protein related to de Novo purine biosynthesis); AIY17152.1 (Hypothetical protein); AIY18119.2 (Coagulation factor 5/8 type-like); AIY19330.1 (Cys-tRNA(Pro) deacylase YbaK)
Mixed, incl. PA domain, and FtsK domain: AJR18484.1 (Hypothetical protein); AIY17837.1 (Hypothetical protein); AIY19963.2 (Cell division protein FtsK); AJR18485.1 (Neutral protease); AIY17838.1 (Hypothetical protein)
Mixed, incl. RNA 3-end processing, and Lipid-linked peptidoglycan transporter activity: AIY20230.2 (tRNA nucleotidyltransferase); AIY19595.1 (Putative membrane protein); AIY20231.2 (Putative peptidoglycan lipid II flippase MurJ); AJR18873.1 (Putative serine/threonine protein kinase); AJR18874.1 (RNA polymerase sigma-70 factor)
Mixed, incl. Protein of unknown function DUF3710, and Aminoacyltransferase activity: AIY15981.2 (Hypothetical protein); AIY19701.2 (ErfK/YbiS/YcfS/YnhG family protein); AIY17279.1 (Hypothetical protein); AIY17280.1 (Putative conserved alanine rich transmembrane protein); AJR18372.1 (Hypothetical protein); AIY17282.2 (Hypothetical protein); AIY17283.1 (Hypothetical protein); AIY19884.2 (Putative conserved integral membrane alanine and leucine rich protein); AIY17436.1 (Hypothetical protein); AIY18342.1 (Cytidine/deoxycytidylate deaminase/NUDIX/methyltransferase domains pro); AIY18446.1 (Hypothetical protein); AIY20101.2 (Hypothetical protein); aat (Leucyl/phenylalanyl-tRNA--protein transferase); AIY19377.1 (2,4-dihydroxyhept-2-ene-1,7-dioic acid aldolase); AJR18868.1 (Hypothetical protein); AIY19586.1 (tRNA-dependent lipid II--amino acid ligase); AIY19587.1 (Hypothetical protein)
Mixed, incl. PGBD superfamily, and Methyltransferase domain: AIY15981.2 (Hypothetical protein); AIY19701.2 (ErfK/YbiS/YcfS/YnhG family protein); AIY17436.1 (Hypothetical protein); AIY18342.1 (Cytidine/deoxycytidylate deaminase/NUDIX/methyltransferase domains pro); AIY18446.1 (Hypothetical protein); AIY20101.2 (Hypothetical protein); aat (Leucyl/phenylalanyl-tRNA--protein transferase); AIY19377.1 (2,4-dihydroxyhept-2-ene-1,7-dioic acid aldolase)
Mixed, incl. Sulfotransferase family, and Extracellular ligand-gated ion channel activity: AJR18567.1 (Bile acid 7-alpha dehydratase BaiE); AIY19047.1 (Oxidoreductase); AIY19048.1 (Hypothetical protein); AIY19051.2 (Short-chain dehydrogenase); AIY19052.1 (Hypothetical protein)
Mixed, incl. Protein of unknown function DUF3710, and DNA helicase activity: AIY17279.1 (Hypothetical protein); AIY17280.1 (Putative conserved alanine rich transmembrane protein); AJR18372.1 (Hypothetical protein); AIY17282.2 (Hypothetical protein); AIY17283.1 (Hypothetical protein); AIY19884.2 (Putative conserved integral membrane alanine and leucine rich protein)
Mixed, incl. Cysteine biosynthetic process from serine, and tRNA synthetases class I, catalytic domain: AIY18233.1 (Hypothetical protein); AIY18235.1 (Carbon starvation protein A); AIY18236.1 (Hypothetical protein); AIY18237.1 (Hypothetical protein); AIY18774.1 (Hypothetical protein); AIY18775.1 (Butyryl-CoA dehydrogenase); AIY20107.2 (Putative integral membrane protein); yjfH (23S rRNA (guanosine-2'-O-) -methyltransferase rlmB); cysS (Cysteinyl-tRNA synthetase); AJR18703.1 (Serine acetyltransferase)
Mixed, incl. Cysteine biosynthetic process from serine, and tRNA synthetases class I, catalytic domain: AIY18775.1 (Butyryl-CoA dehydrogenase); AIY20107.2 (Putative integral membrane protein); yjfH (23S rRNA (guanosine-2'-O-) -methyltransferase rlmB); cysS (Cysteinyl-tRNA synthetase); AJR18703.1 (Serine acetyltransferase)
Mixed, incl. Regulation of transport, and Acid phosphatase activity: gpm (Phosphoglycerate mutase); AIY19804.2 (Hypothetical protein); AIY19805.2 (Putative secreted protein); AJR18268.1 (Putative membrane protein); AIY16844.1 (Putative integral membrane protein)
Mostly uncharacterized, incl. PKD/Chitinase domain, and Polysaccharide metabolic process: AIY16223.1 (MutT-like domain protein); AIY16225.1 (Methyltransferase); AJR18128.1 (Hypothetical protein); AIY16226.1 (Hypothetical protein); AIY16227.1 (Hypothetical protein); AIY16228.1 (Hypothetical protein); AIY16549.2 (Hypothetical protein); AIY17014.1 (Hypothetical protein); AJR18337.1 (Protein of unknown function UPF0118); AJR18338.1 (Cell division initiation protein DivIVA); AIY17120.2 (Putative membrane protein); AIY17121.1 (Branched-chain amino acid transport protein AzlC); AIY17122.1 (GCN5-related N-acetyltransferase); AIY17123.1 (Potassium channel beta chain); AIY17223.1 (Hypothetical protein); AIY17224.2 (Hypothetical protein); AIY17225.1 (ABC-type multidrug transport system ATPase and permease components); AIY17226.1 (ABC-type multidrug transport system ATPase and permease components); AJR18359.1 (Tryptophan-associated membrane protein); AIY17228.1 (Membrane protein); AIY19876.2 (Putative membrane protein); AIY17569.1 (Hypothetical protein); AJR18445.1 (GCN5-related N-acetyltransferase); AIY19943.2 (Hypothetical protein); AIY19971.2 (Putative DNA-binding protein); AIY18170.1 (Putative secreted protein); AIY20037.2 (Hypothetical protein); AJR18592.1 (Group B surface immunogenic protein); AIY18330.2 (Hypothetical protein); AJR18603.1 (Vibriolysin, extracellular zinc protease, Pseudolysin, extracellular z); AIY18359.1 (Hypothetical protein); AJR18730.1 (Sulfotransferase); AJR18743.1 (Putative two-component system response regulator); AJR18744.1 (Hypothetical protein); AJR18745.1 (Hypothetical protein); AIY20156.2 (Glycosyl transferase, family 2); AIY19074.2 (Hypothetical protein); AIY19075.1 (Hypothetical protein); AJR18746.1 (Hypothetical protein); AIY19076.1 (Putative deacetylase sulfotransferase); AJR18747.1 (Heteropolysaccharide repeat unit export protein); AIY19077.1 (Non-specific protein-tyrosine kinase); AJR18748.1 (Hypothetical protein); AIY19078.2 (Osmosensitive K+ channel histidine kinase KdpD); cpsF (Polysaccharide biosynthesis protein CpsF); AJR18749.1 (Glycosyltransferase 28, C-terminal domain); AJR18750.1 (Undecaprenyl-phosphate galactosephosphotransferase); AIY19081.2 (Enoyl-CoA hydratase); AIY19082.1 (Hypothetical protein); AIY19091.1 (Hypothetical protein); AIY19092.1 (Putative transcriptional regulator of sulfate adenylyltransferase, Rrf); AIY19181.1 (Hypothetical protein)
Mostly uncharacterized, incl. PKD/Chitinase domain, and Polysaccharide metabolic process: AIY16549.2 (Hypothetical protein); AIY17014.1 (Hypothetical protein); AJR18337.1 (Protein of unknown function UPF0118); AJR18338.1 (Cell division initiation protein DivIVA); AIY17120.2 (Putative membrane protein); AIY17121.1 (Branched-chain amino acid transport protein AzlC); AIY17122.1 (GCN5-related N-acetyltransferase); AIY17123.1 (Potassium channel beta chain); AIY17223.1 (Hypothetical protein); AIY17224.2 (Hypothetical protein); AIY17225.1 (ABC-type multidrug transport system ATPase and permease components); AIY17226.1 (ABC-type multidrug transport system ATPase and permease components); AJR18359.1 (Tryptophan-associated membrane protein); AIY17228.1 (Membrane protein); AIY19876.2 (Putative membrane protein); AIY17569.1 (Hypothetical protein); AIY19971.2 (Putative DNA-binding protein); AIY18170.1 (Putative secreted protein); AIY20037.2 (Hypothetical protein); AJR18592.1 (Group B surface immunogenic protein); AIY18330.2 (Hypothetical protein); AJR18603.1 (Vibriolysin, extracellular zinc protease, Pseudolysin, extracellular z); AIY18359.1 (Hypothetical protein); AJR18730.1 (Sulfotransferase); AJR18743.1 (Putative two-component system response regulator); AJR18744.1 (Hypothetical protein); AJR18745.1 (Hypothetical protein); AIY20156.2 (Glycosyl transferase, family 2); AIY19074.2 (Hypothetical protein); AIY19075.1 (Hypothetical protein); AJR18746.1 (Hypothetical protein); AIY19076.1 (Putative deacetylase sulfotransferase); AJR18747.1 (Heteropolysaccharide repeat unit export protein); AIY19077.1 (Non-specific protein-tyrosine kinase); AJR18748.1 (Hypothetical protein); AIY19078.2 (Osmosensitive K+ channel histidine kinase KdpD); cpsF (Polysaccharide biosynthesis protein CpsF); AJR18749.1 (Glycosyltransferase 28, C-terminal domain); AJR18750.1 (Undecaprenyl-phosphate galactosephosphotransferase); AIY19081.2 (Enoyl-CoA hydratase); AIY19082.1 (Hypothetical protein); AIY19091.1 (Hypothetical protein); AIY19092.1 (Putative transcriptional regulator of sulfate adenylyltransferase, Rrf); AIY19181.1 (Hypothetical protein)
Mixed, incl. PKD/Chitinase domain, and Polysaccharide metabolic process: AIY16549.2 (Hypothetical protein); AIY17014.1 (Hypothetical protein); AJR18337.1 (Protein of unknown function UPF0118); AJR18338.1 (Cell division initiation protein DivIVA); AIY17120.2 (Putative membrane protein); AIY17121.1 (Branched-chain amino acid transport protein AzlC); AIY17122.1 (GCN5-related N-acetyltransferase); AIY17123.1 (Potassium channel beta chain); AIY17569.1 (Hypothetical protein); AIY19971.2 (Putative DNA-binding protein); AIY18170.1 (Putative secreted protein); AIY20037.2 (Hypothetical protein); AJR18592.1 (Group B surface immunogenic protein); AIY18330.2 (Hypothetical protein); AJR18603.1 (Vibriolysin, extracellular zinc protease, Pseudolysin, extracellular z); AIY18359.1 (Hypothetical protein); AJR18730.1 (Sulfotransferase); AJR18743.1 (Putative two-component system response regulator); AJR18744.1 (Hypothetical protein); AJR18745.1 (Hypothetical protein); AIY20156.2 (Glycosyl transferase, family 2); AIY19074.2 (Hypothetical protein); AIY19075.1 (Hypothetical protein); AJR18746.1 (Hypothetical protein); AIY19076.1 (Putative deacetylase sulfotransferase); AJR18747.1 (Heteropolysaccharide repeat unit export protein); AIY19077.1 (Non-specific protein-tyrosine kinase); AJR18748.1 (Hypothetical protein); AIY19078.2 (Osmosensitive K+ channel histidine kinase KdpD); cpsF (Polysaccharide biosynthesis protein CpsF); AJR18749.1 (Glycosyltransferase 28, C-terminal domain); AJR18750.1 (Undecaprenyl-phosphate galactosephosphotransferase); AIY19081.2 (Enoyl-CoA hydratase); AIY19082.1 (Hypothetical protein); AIY19091.1 (Hypothetical protein); AIY19092.1 (Putative transcriptional regulator of sulfate adenylyltransferase, Rrf); AIY19181.1 (Hypothetical protein)
Mostly uncharacterized, incl. PKD/Chitinase domain, and Glycosylation: AIY18170.1 (Putative secreted protein); AIY20037.2 (Hypothetical protein); AJR18743.1 (Putative two-component system response regulator); AJR18744.1 (Hypothetical protein); AJR18745.1 (Hypothetical protein); AIY20156.2 (Glycosyl transferase, family 2); AIY19074.2 (Hypothetical protein); AIY19075.1 (Hypothetical protein); AJR18746.1 (Hypothetical protein); AIY19076.1 (Putative deacetylase sulfotransferase); AJR18747.1 (Heteropolysaccharide repeat unit export protein); AIY19077.1 (Non-specific protein-tyrosine kinase); AJR18748.1 (Hypothetical protein); AIY19078.2 (Osmosensitive K+ channel histidine kinase KdpD); cpsF (Polysaccharide biosynthesis protein CpsF); AJR18749.1 (Glycosyltransferase 28, C-terminal domain); AJR18750.1 (Undecaprenyl-phosphate galactosephosphotransferase); AIY19081.2 (Enoyl-CoA hydratase); AIY19082.1 (Hypothetical protein); AIY19091.1 (Hypothetical protein); AIY19092.1 (Putative transcriptional regulator of sulfate adenylyltransferase, Rrf)
Mixed, incl. PKD/Chitinase domain, and Glycosylation: AIY18170.1 (Putative secreted protein); AIY20037.2 (Hypothetical protein); AIY19075.1 (Hypothetical protein); AJR18746.1 (Hypothetical protein); AIY19076.1 (Putative deacetylase sulfotransferase); AJR18747.1 (Heteropolysaccharide repeat unit export protein); AIY19077.1 (Non-specific protein-tyrosine kinase); AJR18748.1 (Hypothetical protein); AIY19078.2 (Osmosensitive K+ channel histidine kinase KdpD); cpsF (Polysaccharide biosynthesis protein CpsF); AJR18749.1 (Glycosyltransferase 28, C-terminal domain); AJR18750.1 (Undecaprenyl-phosphate galactosephosphotransferase); AIY19081.2 (Enoyl-CoA hydratase); AIY19082.1 (Hypothetical protein); AIY19091.1 (Hypothetical protein); AIY19092.1 (Putative transcriptional regulator of sulfate adenylyltransferase, Rrf)
Mixed, incl. PKD/Chitinase domain, and ParB/Sulfiredoxin superfamily: AIY18170.1 (Putative secreted protein); AIY20037.2 (Hypothetical protein); AIY19075.1 (Hypothetical protein); AJR18746.1 (Hypothetical protein); AIY19076.1 (Putative deacetylase sulfotransferase); AJR18747.1 (Heteropolysaccharide repeat unit export protein); AIY19077.1 (Non-specific protein-tyrosine kinase); AJR18748.1 (Hypothetical protein); AIY19091.1 (Hypothetical protein); AIY19092.1 (Putative transcriptional regulator of sulfate adenylyltransferase, Rrf)
Mixed, incl. ParB/Sulfiredoxin superfamily, and Polysaccharide biosynthesis protein, C-terminal domain: AIY19075.1 (Hypothetical protein); AJR18746.1 (Hypothetical protein); AIY19076.1 (Putative deacetylase sulfotransferase); AJR18747.1 (Heteropolysaccharide repeat unit export protein); AIY19077.1 (Non-specific protein-tyrosine kinase)
Glycosylation, and Delta(3,5)-Delta(2,4)-dienoyl-CoA isomerase Ech1-like: cpsF (Polysaccharide biosynthesis protein CpsF); AJR18749.1 (Glycosyltransferase 28, C-terminal domain); AJR18750.1 (Undecaprenyl-phosphate galactosephosphotransferase); AIY19081.2 (Enoyl-CoA hydratase); AIY19082.1 (Hypothetical protein)
Mixed, incl. Glycoside hydrolase, family 5, and CDP-alcohol phosphatidyltransferase: AJR18743.1 (Putative two-component system response regulator); AJR18744.1 (Hypothetical protein); AJR18745.1 (Hypothetical protein); AIY20156.2 (Glycosyl transferase, family 2); AIY19074.2 (Hypothetical protein)
Mixed, incl. Cellular iron ion homeostasis, and AzlC protein: AIY17014.1 (Hypothetical protein); AJR18337.1 (Protein of unknown function UPF0118); AJR18338.1 (Cell division initiation protein DivIVA); AIY17120.2 (Putative membrane protein); AIY17121.1 (Branched-chain amino acid transport protein AzlC); AIY17122.1 (GCN5-related N-acetyltransferase); AIY17123.1 (Potassium channel beta chain); AIY17569.1 (Hypothetical protein); AIY19971.2 (Putative DNA-binding protein); AJR18592.1 (Group B surface immunogenic protein); AIY18330.2 (Hypothetical protein); AJR18730.1 (Sulfotransferase); AIY19181.1 (Hypothetical protein)
Mixed, incl. AI-2E family transporter, and Oxidoreductase activity, acting on paired donors, with oxidation of a pair of donors resulting in the reduction of molecular oxygen to two molecules of water: AIY17014.1 (Hypothetical protein); AJR18337.1 (Protein of unknown function UPF0118); AJR18338.1 (Cell division initiation protein DivIVA); AIY17569.1 (Hypothetical protein); AJR18730.1 (Sulfotransferase)
Sterol catabolic process, and Acyl-CoA dehydrogenase/oxidase C-terminal: AIY17336.1 (Transcriptional regulator, TetR family); AIY17339.1 (acyl-CoA dehydrogenase, Mycobacterial subgroup FADE34); AIY17344.1 (acyl-CoA dehydrogenase, Mycobacterial subgroup FADE29); AIY17345.1 (Steroid enoyl-CoA hydratase); AIY19895.2 (Hypothetical protein); AIY17346.1 (Steroid enoyl-CoA hydratase); AIY17347.1 (Putative thiolase); AIY17612.1 (acyl-CoA dehydrogenase, Mycobacterial subgroup FADE26); AIY17613.1 (acyl-CoA dehydrogenase, Mycobacterial subgroup FADE27); fadD1 (acyl-CoA synthetase, Mycobacterial subgroup fadD17); AIY17630.2 (Hypothetical protein); AIY17631.1 (acetyl-CoA acetyltransferase ltp4); atoB_3 (acetyl-CoA acetyltransferase ltp3); AIY17645.2 (Short chain dehydrogenase); AIY19942.3 (CoA-transferase subunit alpha); AIY17647.1 (CoA-transferase subunit beta); AIY17648.1 (2-nitropropane dioxygenase); AIY17656.2 (Short chain dehydrogenase); AIY17657.1 (acyl-CoA dehydrogenase, Mycobacterial subgroup FADE30); AIY17658.1 (acyl-CoA dehydrogenase, Mycobacterial subgroup FADE31); AIY17659.1 (acyl-CoA dehydrogenase, Mycobacterial subgroup FADE32); AIY17660.1 (acyl-CoA dehydrogenase, Mycobacterial subgroup FADE33); AIY20177.2 (CoA-transferase subunit alpha); AIY19235.1 (CoA-transferase subunit beta); AIY19236.1 (Transcriptional regulator, TetR family)
Protein of unknown function DUF2752, and Type 1 protein exporter: AIY17225.1 (ABC-type multidrug transport system ATPase and permease components); AIY17226.1 (ABC-type multidrug transport system ATPase and permease components); AJR18359.1 (Tryptophan-associated membrane protein); AIY17228.1 (Membrane protein); AIY19876.2 (Putative membrane protein)
Mixed, incl. Nuclear lumen, and Methyltransferase domain: AIY16223.1 (MutT-like domain protein); AIY16225.1 (Methyltransferase); AJR18128.1 (Hypothetical protein); AIY16226.1 (Hypothetical protein); AIY16227.1 (Hypothetical protein)
Sterol catabolic process, and Acyl-CoA dehydrogenase, C-terminal domain: AIY17339.1 (acyl-CoA dehydrogenase, Mycobacterial subgroup FADE34); AIY17344.1 (acyl-CoA dehydrogenase, Mycobacterial subgroup FADE29); AIY17345.1 (Steroid enoyl-CoA hydratase); AIY19895.2 (Hypothetical protein); AIY17346.1 (Steroid enoyl-CoA hydratase); AIY17347.1 (Putative thiolase); AIY17630.2 (Hypothetical protein); AIY17631.1 (acetyl-CoA acetyltransferase ltp4); atoB_3 (acetyl-CoA acetyltransferase ltp3); AIY17645.2 (Short chain dehydrogenase); AIY19942.3 (CoA-transferase subunit alpha); AIY17647.1 (CoA-transferase subunit beta); AIY17648.1 (2-nitropropane dioxygenase); AIY17656.2 (Short chain dehydrogenase); AIY17657.1 (acyl-CoA dehydrogenase, Mycobacterial subgroup FADE30); AIY17658.1 (acyl-CoA dehydrogenase, Mycobacterial subgroup FADE31); AIY17659.1 (acyl-CoA dehydrogenase, Mycobacterial subgroup FADE32); AIY17660.1 (acyl-CoA dehydrogenase, Mycobacterial subgroup FADE33); AIY20177.2 (CoA-transferase subunit alpha); AIY19235.1 (CoA-transferase subunit beta)
Sterol catabolic process, and Acyl-CoA dehydrogenase, C-terminal domain: AIY17339.1 (acyl-CoA dehydrogenase, Mycobacterial subgroup FADE34); AIY17344.1 (acyl-CoA dehydrogenase, Mycobacterial subgroup FADE29); AIY17345.1 (Steroid enoyl-CoA hydratase); AIY19895.2 (Hypothetical protein); AIY17346.1 (Steroid enoyl-CoA hydratase); AIY17347.1 (Putative thiolase); AIY17630.2 (Hypothetical protein); AIY17631.1 (acetyl-CoA acetyltransferase ltp4); atoB_3 (acetyl-CoA acetyltransferase ltp3); AIY17645.2 (Short chain dehydrogenase); AIY19942.3 (CoA-transferase subunit alpha); AIY17647.1 (CoA-transferase subunit beta); AIY17648.1 (2-nitropropane dioxygenase); AIY20177.2 (CoA-transferase subunit alpha); AIY19235.1 (CoA-transferase subunit beta)
Mostly uncharacterized, incl. Transcription factor WhiB, and Positive regulation of RNA biosynthetic process: AIY15576.1 (Possibly RNA-binding protein); AJR18626.1 (Protein YcaR in KDO2-Lipid A biosynthesis cluster); AIY15796.1 (Putative transferase); AIY19650.2 (Putative exported protease); AIY19672.2 (Putative secreted protein); AIY15954.1 (Transamidase GatB domain protein); whiB_1 (WhiB-type transcription regulator); AIY16058.1 (Putative exported protein); AIY19734.2 (Conserved membrane protein); dpo (Uracil-DNA glycosylase, putative family 6); AIY16735.1 (Hypothetical protein); AIY19801.2 (Membrane protein); AIY19806.2 (Cell division protein DivIC (FtsB), stabilizes FtsL against RasP cleav); AIY16854.1 (Putative toxin to DivIC); AIY16855.1 (Exopolyphosphatase); AIY19807.2 (Uracil-DNA glycosylase, family 5); AIY16856.1 (Glycine cleavage system transcriptional antiactivator GcvR); def-2 (Peptide deformylase); AJR18270.1 (Hypothetical protein); AIY16858.2 (Hypothetical protein); AIY16859.1 (Helix-turn-helix domain protein); AJR18286.1 (Uncharacterized protein); whiB_2 (WhiB-like transcription regulator); AIY17082.2 (Hypothetical protein); AIY17274.1 (Putative DNA-binding protein); AIY17278.1 (Hypothetical protein); AIY17359.1 (Hypothetical protein); rbpA_1 (Putative electron transport protein); AIY17717.1 (ATPase involved in DNA repair); AIY17833.1 (Hypothetical protein); AIY19964.2 (Transmembrane protein); AIY17855.1 (Putative membrane protein); AIY17974.1 (Hypothetical protein); AIY19999.2 (Alkyl hydroperoxide reductase subunit C-like protein); AIY18077.1 (Long-chain-fatty-acid--CoA ligase); AIY18078.1 (Hypothetical protein); AIY18187.1 (Putative integral membrane protein); AIY18188.2 (Thioredoxin domain-containing protein EC-YbbN); AIY18226.1 (Protein often found in Actinomycetes clustered with signal peptidase a); AIY18302.2 (Hypothetical protein); AJR18624.1 (Membrane protein, putative); AJR18625.1 (Membrane protein, putative); AIY18438.1 (Transcriptional regulators); AIY20060.2 (Hypothetical protein); AIY20061.2 (Hypothetical protein); AIY18440.1 (Putative secreted protein); AIY18441.1 (Glycosyl transferase, family 2); whiB_3 (Sporulation regulatory protein WhiB); AIY18747.1 (Uncharacterized protein Q1 colocalized with Q); AIY20138.2 (Hypothetical protein); AJR18726.1 (Transcriptional regulator, ArsR family); AIY18975.1 (Major facilitator superfamily MFS_1); AIY18976.1 (Hypothetical protein); AJR18828.1 (Secreted protein)
